Organism: Panicum virgatum
Source: PlantRegMap (part 2 of 2)

Genes with the motif in their promoter, continued:
Pavir.6KG127100 Pavir.9NG106800 Pavir.6KG257700 Pavir.8NG327600 Pavir.5NG592000 Pavir.6NG101500 Pavir.5KG264800 Pavir.5KG272300 Pavir.8NG338300 Pavir.8NG346500 Pavir.3NG090100 Pavir.5KG263900 Pavir.9NG319400 Pavir.2NG636300 Pavir.7KG365500 Pavir.9NG333100 Pavir.5KG079300 Pavir.9NG472300 Pavir.7NG260800 Pavir.4KG016000 Pavir.1KG151300 Pavir.9NG653300 Pavir.2NG102300 Pavir.9NG708500 Pavir.J424900
Pavir.1KG448800 Pavir.9NG512200 Pavir.2NG067200 Pavir.7NG051600 Pavir.1KG366500 Pavir.4KG260500 Pavir.3NG291200 Pavir.2NG296000 Pavir.9KG607300 Pavir.9NG789400 Pavir.5KG257300 Pavir.3NG244500 Pavir.6NG145700 Pavir.7KG073300 Pavir.2NG591900 Pavir.8KG150900 Pavir.4NG086900 Pavir.5KG210900 Pavir.8KG153700 Pavir.9KG395600 Pavir.2KG396000 Pavir.8NG233100 Pavir.J444900 Pavir.3KG306000 Pavir.6NG133600
Pavir.J691400 Pavir.3NG049800 Pavir.9NG259800 Pavir.5KG446400 Pavir.3KG176100 Pavir.2NG119100 Pavir.9NG463400 Pavir.1NG344700 Pavir.9NG275300 Pavir.9KG413100 Pavir.3NG281600 Pavir.2KG053600 Pavir.9NG051300 Pavir.9NG055800 Pavir.5NG471200 Pavir.J663600 Pavir.8KG031800 Pavir.7NG146400 Pavir.1KG469100 Pavir.2KG137800 Pavir.3KG252600 Pavir.3KG497300 Pavir.5NG587700 Pavir.3KG103400 Pavir.6KG246700
Pavir.1KG002600 Pavir.5KG149900 Pavir.3NG066500 Pavir.1NG060100 Pavir.9KG238000 Pavir.2NG343000 Pavir.3KG514400 Pavir.J537300 Pavir.5NG631900 Pavir.5KG456600 Pavir.5NG374900 Pavir.9KG228300 Pavir.7NG428600 Pavir.J732900 Pavir.3NG040600 Pavir.8KG373100 Pavir.7NG349100 Pavir.2KG535700 Pavir.5KG073600 Pavir.7KG349200 Pavir.J670200 Pavir.6NG341100 Pavir.6NG046300 Pavir.1KG048500 Pavir.1NG409000
Pavir.1KG413500 Pavir.3NG220100 Pavir.9NG769200 Pavir.2KG490600 Pavir.9NG838300 Pavir.8NG285900 Pavir.4NG247600 Pavir.7NG283200 Pavir.J620100 Pavir.2KG225200 Pavir.5KG034000 Pavir.9NG531600 Pavir.2NG479600 Pavir.J079700 Pavir.9KG100300 Pavir.6NG332000 Pavir.J020000 Pavir.2KG386900 Pavir.1NG533100 Pavir.2KG017100 Pavir.2NG588200 Pavir.9NG394400 Pavir.9NG801200 Pavir.3KG303900 Pavir.2NG351800
Pavir.8KG239700 Pavir.5KG564300 Pavir.2KG028900 Pavir.8NG061900 Pavir.1NG561200 Pavir.5KG171200 Pavir.8NG316200 Pavir.5KG326400 Pavir.8NG182200 Pavir.8KG085700 Pavir.4NG027800 Pavir.2KG214600 Pavir.5KG209400 Pavir.4KG313200 Pavir.2NG203900 Pavir.4KG021700 Pavir.3NG173200 Pavir.1KG226900 Pavir.2KG533700 Pavir.9KG300900 Pavir.5NG564000 Pavir.5KG586000 Pavir.9NG653700 Pavir.7KG378800 Pavir.3NG100100
Pavir.5NG609000 Pavir.8NG233200 Pavir.6NG204500 Pavir.8KG313900 Pavir.6KG103900 Pavir.9NG004200 Pavir.2NG422400 Pavir.8KG254700 Pavir.3KG575600 Pavir.9KG346200 Pavir.2NG594500 Pavir.5KG369200 Pavir.3KG312100 Pavir.2NG228400 Pavir.7KG075600 Pavir.2KG238600 Pavir.J192500 Pavir.4KG376200 Pavir.3KG218900 Pavir.7KG068400 Pavir.2NG559600 Pavir.8NG221600 Pavir.7NG414100 Pavir.J507500 Pavir.2KG186700
Pavir.6KG140700 Pavir.5NG239900 Pavir.7NG075900 Pavir.4KG131500 Pavir.2KG392100 Pavir.9NG695900 Pavir.6NG005400 Pavir.1NG221400 Pavir.2KG425600 Pavir.5NG422800 Pavir.6KG120000 Pavir.7KG185600 Pavir.8KG132500 Pavir.2KG545100 Pavir.2KG237100 Pavir.J091000 Pavir.1KG102400 Pavir.7NG169200 Pavir.2KG176000 Pavir.9NG125000 Pavir.6KG248200 Pavir.7KG364300 Pavir.5NG062200 Pavir.6NG272100 Pavir.4NG161300
Pavir.6NG191200 Pavir.4KG346800 Pavir.1KG250700 Pavir.3KG465900 Pavir.J557500 Pavir.6KG147300 Pavir.J086900 Pavir.5NG071400 Pavir.5NG362100 Pavir.5KG675300 Pavir.9KG536600 Pavir.4KG258100 Pavir.2NG093500 Pavir.2KG268900 Pavir.1NG053600 Pavir.2NG024400 Pavir.1NG432700 Pavir.1NG182200 Pavir.7NG165000 Pavir.1NG065300 Pavir.8KG036300 Pavir.9KG009800 Pavir.2NG078500 Pavir.8KG193300 Pavir.5KG695800
Pavir.6KG011200 Pavir.4KG076800 Pavir.8KG033300 Pavir.4NG165900 Pavir.6KG060600 Pavir.3NG173100 Pavir.1KG243900 Pavir.5KG753400 Pavir.7KG056000 Pavir.3KG077100 Pavir.9KG200300 Pavir.2KG017300 Pavir.3KG226200 Pavir.7NG447500 Pavir.1KG403300 Pavir.5NG060900 Pavir.6NG289700 Pavir.9NG482900 Pavir.6NG221300 Pavir.7NG339900 Pavir.4NG108100 Pavir.8NG048000 Pavir.3KG144600 Pavir.4NG329700 Pavir.3KG225500
Pavir.2NG119400 Pavir.5KG665500 Pavir.3KG237400 Pavir.5KG232400 Pavir.9KG273500 Pavir.4KG006600 Pavir.3KG406000 Pavir.3KG109000 Pavir.6NG191400 Pavir.7KG171400 Pavir.7NG232900 Pavir.3KG282800 Pavir.7KG228800 Pavir.3NG157900 Pavir.5NG517900 Pavir.4NG126900 Pavir.8KG133600 Pavir.J667600 Pavir.2NG008800 Pavir.3NG025800 Pavir.4KG309800 Pavir.8NG354500 Pavir.J716700 Pavir.5NG503400 Pavir.9NG195300
Pavir.3KG555700 Pavir.3KG533600 Pavir.3KG093200 Pavir.7NG166000 Pavir.5KG636300 Pavir.5NG222400 Pavir.2KG410900 Pavir.8KG374700 Pavir.5NG202800 Pavir.1NG419800 Pavir.4NG321700 Pavir.2KG550900 Pavir.7NG192800 Pavir.2KG380000 Pavir.8KG218700 Pavir.3KG297300 Pavir.5NG192200 Pavir.3KG569900 Pavir.7KG127800 Pavir.8NG253100 Pavir.3KG535600 Pavir.J188900 Pavir.1NG112600 Pavir.9KG345200 Pavir.4KG376900
Pavir.6KG348300 Pavir.5KG171000 Pavir.7KG333600 Pavir.7KG064400 Pavir.3NG129100 Pavir.7KG369500 Pavir.2NG134200 Pavir.4KG342600 Pavir.2KG119700 Pavir.1NG271200 Pavir.2KG192700 Pavir.J758700 Pavir.5NG434700 Pavir.5NG126000 Pavir.7KG090300 Pavir.8KG277600 Pavir.1NG376800 Pavir.1KG001200 Pavir.3NG228700 Pavir.J730800 Pavir.6NG141300 Pavir.6KG261000 Pavir.5KG032600 Pavir.9NG134300 Pavir.1NG533900
Pavir.8NG228500 Pavir.2NG538200 Pavir.9NG508600 Pavir.J277500 Pavir.5KG358400 Pavir.6KG074400 Pavir.9KG024900 Pavir.9NG687700 Pavir.2NG274000 Pavir.2KG314100 Pavir.3KG208400 Pavir.2NG093700 Pavir.9NG518400 Pavir.6KG016600 Pavir.9NG476300 Pavir.6NG340800 Pavir.2KG100800 Pavir.J381500 Pavir.2KG292100 Pavir.9KG487900 Pavir.9KG356600 Pavir.7NG365400 Pavir.3NG244600 Pavir.4KG001700 Pavir.1NG474500
Pavir.J654000 Pavir.5KG108300 Pavir.8NG289100 Pavir.1KG257200 Pavir.4KG092000 Pavir.J652800 Pavir.1NG457500 Pavir.2NG626400 Pavir.3KG320300 Pavir.3KG486700 Pavir.6KG366800 Pavir.1KG145500 Pavir.8KG029000 Pavir.7NG367000 Pavir.1NG544800 Pavir.3KG054500 Pavir.2NG205300 Pavir.4KG062600 Pavir.9KG342500 Pavir.J060500 Pavir.8NG031900 Pavir.3KG533500 Pavir.9KG288000 Pavir.4KG002100 Pavir.5KG386000
Pavir.9NG195200 Pavir.5KG377700 Pavir.9NG087400 Pavir.6KG106700 Pavir.9KG588700 Pavir.4KG149700 Pavir.5NG510100 Pavir.7NG024800 Pavir.4NG222200 Pavir.2NG227300 Pavir.2NG119500 Pavir.2KG325600 Pavir.8NG000200 Pavir.9NG419100 Pavir.6NG062500 Pavir.6NG039200 Pavir.8KG032100 Pavir.3KG074400 Pavir.7NG214200 Pavir.9NG839200 Pavir.2KG245100 Pavir.4KG123400 Pavir.6KG046000 Pavir.J668300 Pavir.3NG246700
Pavir.9KG470100 Pavir.7KG389300 Pavir.7NG337000 Pavir.5NG525200 Pavir.1KG218900 Pavir.8NG335800 Pavir.9NG441800 Pavir.9KG603700 Pavir.5KG292500 Pavir.1NG196500 Pavir.3NG147300 Pavir.3KG049500 Pavir.3KG533700 Pavir.3NG148100 Pavir.5KG131100 Pavir.3NG238500 Pavir.4KG301400 Pavir.1NG052300 Pavir.2KG163400 Pavir.2NG208300 Pavir.1KG319000 Pavir.2NG088400 Pavir.5KG419800 Pavir.1NG289500 Pavir.5NG006700
Pavir.1NG091400 Pavir.7KG119200 Pavir.5NG286800 Pavir.6NG030300 Pavir.8NG253000 Pavir.5NG422300 Pavir.7NG315000 Pavir.1KG322200 Pavir.9NG106200 Pavir.5KG468500 Pavir.5KG510000 Pavir.2NG214900 Pavir.6NG212000 Pavir.8NG156500 Pavir.3KG392100 Pavir.3KG091600 Pavir.5KG702200 Pavir.5KG073700 Pavir.2NG006500 Pavir.4KG295800 Pavir.6KG174200 Pavir.9NG385600 Pavir.9NG533100 Pavir.6KG019400 Pavir.2KG261500
Pavir.1NG022400 Pavir.3NG087400 Pavir.J038800 Pavir.4KG268700 Pavir.6KG237400 Pavir.3KG324200 Pavir.7KG284900 Pavir.4KG042500 Pavir.7KG096200 Pavir.1NG033200 Pavir.1NG311900 Pavir.3KG394100 Pavir.1NG209900 Pavir.4NG176200 Pavir.6KG242400 Pavir.4KG345200 Pavir.9NG390600 Pavir.J736300 Pavir.9KG180500 Pavir.7NG072800 Pavir.1NG511900 Pavir.8KG348400 Pavir.2KG286500 Pavir.9KG265500 Pavir.2KG561800
Pavir.5KG629800 Pavir.6NG177300 Pavir.4KG026400 Pavir.4KG265300 Pavir.7NG020600 Pavir.J109500 Pavir.1KG254400 Pavir.2NG469900 Pavir.2NG417800 Pavir.5NG098400 Pavir.7KG127700 Pavir.3NG090600 Pavir.6KG177100 Pavir.9NG542300 Pavir.9NG065300 Pavir.8KG013400 Pavir.9KG109500 Pavir.8KG261800 Pavir.5KG755800 Pavir.9NG615500 Pavir.8KG146900 Pavir.J483000 Pavir.1NG220100 Pavir.5KG263800 Pavir.9NG710000
Pavir.1KG002300 Pavir.9KG286900 Pavir.6NG199100 Pavir.8KG132600 Pavir.1KG011700 Pavir.3KG578000 Pavir.1NG363400 Pavir.1KG328000 Pavir.3KG417700 Pavir.8KG051800 Pavir.3KG230100 Pavir.3KG226700 Pavir.9NG182100 Pavir.J257100 Pavir.5NG041900 Pavir.J579900 Pavir.4KG068300 Pavir.7NG127000 Pavir.1NG536100 Pavir.3KG135800 Pavir.9KG580600 Pavir.J472500 Pavir.J746300 Pavir.2NG633600 Pavir.9KG519000
Pavir.5NG244300 Pavir.9NG061100 Pavir.8KG174700 Pavir.3KG486600 Pavir.5NG142200 Pavir.8KG301400 Pavir.6NG103400 Pavir.5NG306000 Pavir.9KG647200 Pavir.7KG126500 Pavir.7KG127300 Pavir.8NG066900 Pavir.9NG399000 Pavir.1KG080600 Pavir.4KG077600 Pavir.2KG330400 Pavir.7KG245300 Pavir.2NG522400 Pavir.6NG040600 Pavir.8NG223400 Pavir.3KG408200 Pavir.7NG127100 Pavir.5NG024900 Pavir.3NG200500 Pavir.5KG093200
Pavir.1NG022800 Pavir.2NG474000 Pavir.8KG356600 Pavir.3KG354400 Pavir.9KG009900 Pavir.1NG245300 Pavir.4NG115800 Pavir.7KG325100 Pavir.4NG283900 Pavir.4KG030100 Pavir.3KG074500 Pavir.7NG301900 Pavir.1KG305700 Pavir.4KG405400 Pavir.7KG253600 Pavir.2KG437600 Pavir.8NG328400 Pavir.2NG236200 Pavir.7KG099800 Pavir.3NG200200 Pavir.5KG194700 Pavir.2NG215400 Pavir.6NG072200 Pavir.8NG205800 Pavir.3KG046400
Pavir.5KG415300 Pavir.9KG332200 Pavir.6NG355300 Pavir.7NG082200 Pavir.3NG208000 Pavir.J445300 Pavir.1NG512000 Pavir.3KG433200 Pavir.8KG371300 Pavir.6KG091400 Pavir.3KG170500 Pavir.6NG288700 Pavir.9NG843600 Pavir.9NG790000 Pavir.9KG316000 Pavir.3NG044800 Pavir.4KG217500 Pavir.8NG309500 Pavir.5NG499000 Pavir.9NG288400 Pavir.8NG089000 Pavir.1NG015000 Pavir.4KG163300 Pavir.3NG106700 Pavir.1NG340900
Pavir.4KG337100 Pavir.6NG212700 Pavir.1KG249800 Pavir.1KG328900 Pavir.1KG066900 Pavir.3KG510300 Pavir.9NG824000 Pavir.4NG236000 Pavir.2KG239700 Pavir.8KG355300 Pavir.6NG120200 Pavir.5KG433900 Pavir.2KG229600 Pavir.9NG835500 Pavir.5KG165700 Pavir.2NG499100 Pavir.7NG212200 Pavir.5KG275900 Pavir.4NG280400 Pavir.5KG216100 Pavir.8NG013900 Pavir.6NG137100 Pavir.9NG420600 Pavir.4KG108700 Pavir.2KG522600
Pavir.4KG323300 Pavir.3NG139000 Pavir.7KG219600 Pavir.5KG369500 Pavir.7NG151400 Pavir.2KG590200 Pavir.6NG200500 Pavir.4NG256600 Pavir.5KG580600 Pavir.2KG461900 Pavir.2KG521700 Pavir.9NG610700 Pavir.4KG168500 Pavir.3NG042000 Pavir.9KG592600 Pavir.3NG126400 Pavir.8NG002800 Pavir.3NG241300 Pavir.8NG136100 Pavir.3KG085500 Pavir.1KG134900 Pavir.2NG471000 Pavir.3NG005700 Pavir.J632600 Pavir.4NG002100
Pavir.9NG221800 Pavir.6NG161400 Pavir.5NG354300 Pavir.2KG529600 Pavir.2NG228500 Pavir.1KG067000 Pavir.9KG006300 Pavir.5NG598300 Pavir.J437300 Pavir.4NG042800 Pavir.3KG319100 Pavir.7KG039900 Pavir.J193100 Pavir.9NG833000 Pavir.1NG194100 Pavir.5KG612000 Pavir.3NG139100 Pavir.4KG193500 Pavir.6KG400000 Pavir.6NG058300 Pavir.3KG499100 Pavir.6KG383400 Pavir.9KG124900 Pavir.J486300 Pavir.3KG288800
Pavir.7KG110700 Pavir.2NG080100 Pavir.J004500 Pavir.3NG118600 Pavir.8KG232400 Pavir.3NG185700 Pavir.8KG044100 Pavir.6KG301500 Pavir.6KG215400 Pavir.2NG029800 Pavir.1KG295900 Pavir.7KG333300 Pavir.8KG167400 Pavir.8KG243700 Pavir.J292500 Pavir.8KG393000 Pavir.2NG578000 Pavir.8KG081200 Pavir.4NG148100 Pavir.4KG030400 Pavir.1KG120500 Pavir.3NG119800 Pavir.9KG272500 Pavir.4NG147400 Pavir.5NG019000
Pavir.9NG303500 Pavir.4KG289500 Pavir.9NG358800 Pavir.J788900 Pavir.3KG300000 Pavir.1NG190300 Pavir.3KG425300 Pavir.4KG324800 Pavir.8KG320500 Pavir.2NG068900 Pavir.2NG555600 Pavir.2KG089900 Pavir.8NG355000 Pavir.7KG199500 Pavir.7KG167500 Pavir.3NG043900 Pavir.2KG063800 Pavir.3NG247100 Pavir.5KG330900 Pavir.2NG584100 Pavir.3KG031800 Pavir.8NG120300 Pavir.9NG369100 Pavir.7KG012200 Pavir.9NG673200
Pavir.1NG525900 Pavir.8KG167300 Pavir.1NG001700 Pavir.1NG055100 Pavir.J212800 Pavir.6KG074300 Pavir.4NG327700 Pavir.J605000 Pavir.7NG102100 Pavir.7KG238400 Pavir.8KG265400 Pavir.7NG361800 Pavir.6KG090800 Pavir.3NG221800 Pavir.4KG171500 Pavir.6KG074500 Pavir.4KG079100 Pavir.5KG182600 Pavir.3KG259500 Pavir.8KG166600 Pavir.3KG034400 Pavir.J305800 Pavir.2KG504600 Pavir.5KG339600 Pavir.1KG554300
Pavir.9KG586300 Pavir.2KG593400 Pavir.4NG195400 Pavir.6KG242900 Pavir.1NG101500 Pavir.3KG259200 Pavir.9KG258400 Pavir.9KG108600 Pavir.6KG343900 Pavir.7NG366900 Pavir.9NG643400 Pavir.1NG444700 Pavir.5NG251300 Pavir.3NG142300 Pavir.5KG561500 Pavir.7NG349900 Pavir.7NG416000 Pavir.2NG563400 Pavir.9NG758100 Pavir.5KG734300 Pavir.1NG344200 Pavir.9NG741300 Pavir.6KG230600 Pavir.J189100 Pavir.9KG334700
Pavir.2NG499500 Pavir.4NG125600 Pavir.8NG322000 Pavir.7NG071900 Pavir.3KG030600 Pavir.4NG300100 Pavir.1NG025100 Pavir.5KG401600 Pavir.1KG546700 Pavir.9NG060500 Pavir.6KG148400 Pavir.6NG303800 Pavir.6KG005400 Pavir.6NG012500 Pavir.J329700 Pavir.9NG328100 Pavir.1NG094400 Pavir.2KG589800 Pavir.6KG356500 Pavir.1NG486300 Pavir.2KG107200 Pavir.1KG122800 Pavir.2KG085200 Pavir.4KG105000 Pavir.8KG400700
Pavir.6KG221700 Pavir.4NG197100 Pavir.3NG269300 Pavir.6KG230500 Pavir.5KG744100 Pavir.9NG477200 Pavir.2NG135800 Pavir.8NG010200 Pavir.8NG337400 Pavir.1NG431800 Pavir.2KG559500 Pavir.7KG412700 Pavir.4KG179100 Pavir.9KG505300 Pavir.2NG455800 Pavir.6KG214000 Pavir.1NG522800 Pavir.2NG512700 Pavir.3NG272200 Pavir.5KG023300 Pavir.2KG278400 Pavir.8NG326000 Pavir.2NG355400 Pavir.7NG432000 Pavir.8NG324500
Pavir.6NG158300 Pavir.2NG177100 Pavir.5NG647500 Pavir.5NG600200 Pavir.5NG607700 Pavir.5NG016100 Pavir.6KG134900 Pavir.8NG066400 Pavir.8KG051000 Pavir.7KG103200 Pavir.6KG242500 Pavir.8NG186800 Pavir.5KG219300 Pavir.9NG501300 Pavir.9NG114900 Pavir.J102900 Pavir.1NG545600 Pavir.3NG243600 Pavir.J721900 Pavir.9NG447800 Pavir.2NG279200 Pavir.3NG265500 Pavir.7KG008500 Pavir.9KG606200 Pavir.7KG249400
Pavir.9KG214100 Pavir.8KG130000 Pavir.4KG123000 Pavir.5KG424000 Pavir.1KG054500 Pavir.4NG225400 Pavir.3KG363400 Pavir.1NG276600 Pavir.J422500 Pavir.9NG402500 Pavir.5NG054500 Pavir.7KG402500 Pavir.8NG303400 Pavir.9NG381800 Pavir.3KG397300 Pavir.3KG138400 Pavir.1NG159700 Pavir.8KG195900 Pavir.2NG282700 Pavir.4NG323400 Pavir.3KG498000 Pavir.6KG268900 Pavir.6KG360300 Pavir.J509100 Pavir.4KG087900
Pavir.4KG182900 Pavir.1NG445400 Pavir.4KG394500 Pavir.7KG181300 Pavir.9NG164000 Pavir.5KG258000 Pavir.1NG065400 Pavir.7KG188100 Pavir.3KG212500 Pavir.9KG578700 Pavir.9NG369500 Pavir.6NG247800 Pavir.5NG454500 Pavir.4KG248000 Pavir.8KG173500 Pavir.9NG660100 Pavir.6NG115900 Pavir.2KG054500 Pavir.1NG366200 Pavir.1NG549900 Pavir.1NG297000 Pavir.6KG375500 Pavir.6NG179900 Pavir.7KG056500 Pavir.6KG369100
Pavir.9KG459400 Pavir.2NG190500 Pavir.3KG572700 Pavir.8KG079800 Pavir.9KG258000 Pavir.5NG163300 Pavir.2NG470700 Pavir.5NG094100 Pavir.5NG249000 Pavir.2KG213900 Pavir.1KG227100 Pavir.3KG310900 Pavir.9KG384500 Pavir.4NG206800 Pavir.9KG299600 Pavir.7NG232300 Pavir.9NG095100 Pavir.7NG165900 Pavir.9NG023600 Pavir.3NG317300 Pavir.3NG292800 Pavir.J133300 Pavir.2KG091800 Pavir.5KG558700 Pavir.9NG463500
Pavir.2NG300500 Pavir.9KG542800 Pavir.8KG116900 Pavir.5KG750000 Pavir.9NG503900 Pavir.9NG236600 Pavir.8NG052600 Pavir.6NG015400 Pavir.7KG117900 Pavir.J371700 Pavir.1NG476700 Pavir.8NG056600 Pavir.1KG467200 Pavir.7KG332200 Pavir.1KG192300 Pavir.8KG038500 Pavir.7NG396100 Pavir.6NG338900 Pavir.3KG131000 Pavir.5KG225700 Pavir.6NG083700 Pavir.1NG442800 Pavir.2KG464000 Pavir.2KG308500 Pavir.5NG556500
Pavir.7KG238000 Pavir.7KG218800 Pavir.7KG226300 Pavir.2KG548300 Pavir.9NG624900 Pavir.2KG528500 Pavir.J652400 Pavir.7NG334600 Pavir.3KG095200 Pavir.J695900 Pavir.2KG345900 Pavir.5KG772100 Pavir.7NG122300 Pavir.5KG228500 Pavir.2NG516800 Pavir.3KG231100 Pavir.9NG034900 Pavir.J754800 Pavir.5NG427500 Pavir.5KG607800 Pavir.5KG346100 Pavir.2NG536700 Pavir.9NG215900 Pavir.5KG762600 Pavir.7NG260400
Pavir.9NG194800 Pavir.1KG423500 Pavir.3KG059900 Pavir.4NG310200 Pavir.J408100 Pavir.5KG739000 Pavir.6KG398100 Pavir.J787700 Pavir.9NG681400 Pavir.1NG519800 Pavir.9KG231800 Pavir.5NG623900 Pavir.6NG259900 Pavir.8KG008800 Pavir.1NG434000 Pavir.2NG513100 Pavir.5NG482600 Pavir.2NG108000 Pavir.5NG611100 Pavir.J658600 Pavir.7NG142800 Pavir.4KG281200 Pavir.3KG285200 Pavir.9NG525200 Pavir.8KG223500
Pavir.J062800 Pavir.5KG494300 Pavir.9NG456300 Pavir.2KG478100

Regulon: Pavir.1NG078900 targets
